Organism: Oryza brachyantha
Source: MapMan bin assignment (PLAZA 5.0)

Genes assigned to this bin (1):
- OB04G18940

MapMan bin: External stimuli response > light > UV-A/blue light > cryptochrome-mediated photoperception > cryptochrome-signalling inhibitor (BIC)
Identifier: 26.1.2.1.3
Parent bin: External stimuli response > light > UV-A/blue light > cryptochrome-mediated photoperception
